Amino sugar and nucleotide sugar metabolism in Mycobacterium senriense
Subsystem of 2775496.3 (emmamglass/ProbioticsAndWomensHealth), a genome-scale metabolic model of Mycobacterium senriense. It holds 12 reactions and 16 genes.
The model file names no subsystems; reactions are grouped by the subsystem or pathway that their identifiers have in BiGG, VMH, KEGG or MetaCyc, so a group may be only a fragment of its pathway.
The model names genes by KEGG entries, such as mnv:MNVI_23850. These are probably homologs, not this organism's own genes.

1. N-Acetylmuramate 6-Phosphate Hydro-Lyase (N-Acetyl-D-Glucosamine 6-Phosphate Forming), EC 4.2.1.126
   2-acetamido-3-O-[(1R)-1-carboxylatoethyl]-2-deoxy-6-O-phosphonato-beta-D-glucopyranose + H2O <=> N-Acetyl-D-glucosamine 6-phosphate + D-Lactate  (cytosol)
   Genes: mnv:MNVI_23850

2. N-Acetyl-D-glucosamine-6-phosphate amidohydrolase, EC 3.5.1.25
   H2O + N-Acetyl-D-glucosamine 6-phosphate <=> Acetate + D-Glucosamine phosphate  (cytosol)
   Genes: acti:UA75_30020 or mmal:CKJ54_19940

3. Phosphoglucosamine Mutase, EC 5.4.2.10
   D-Glucosamine phosphate <=> D-Glucosamine1-phosphate  (cytosol)
   Genes: mmal:CKJ54_20390

4. Glucosamine-1-Phosphate N-Acetyltransferase, EC 2.3.1.157
   Acetyl-CoA + D-Glucosamine1-phosphate => CoA + H+ + N-Acetyl-D-glucosamine1-phosphate  (cytosol)
   Genes: mit:OCO_10440

5. Udp-N-Acetylglucosamine Diphosphorylase, EC 2.7.7.23
   N-Acetyl-D-glucosamine1-phosphate + UTP <=> PPi + UDP-N-acetylglucosamine  (cytosol)
   Genes: mit:OCO_10440

6. Phosphoenolpyruvate:Udp-N-Acetyl-D-Glucosamine 1-Carboxyvinyl-Transferase, EC 2.5.1.7
   UDP-N-acetylglucosamine + Phosphoenolpyruvate => UDP-N-acetylglucosamine enolpyruvate + Phosphate  (cytosol)
   Genes: mshg:MSG_03661 or nbe:Back2_03000

7. UDP-N-acetylmuramate:NADP+ oxidoreductase, EC 1.1.1.158, 1.3.1.98
   NADP + UDP-MurNAc <=> NADPH + H+ + UDP-N-acetylglucosamine enolpyruvate  (cytosol)
   Genes: mmal:CKJ54_21690

8. UDP-N-acetylmuramate:NADP+ oxidoreductase, EC 1.1.1.158, 1.3.1.98
   UDP-MurNAc + NAD <=> NADH + H+ + UDP-N-acetylglucosamine enolpyruvate  (cytosol)
   Genes: mmal:CKJ54_21690

9. UDP-N-acetyl-D-glucosamine 2-epimerase, EC 5.1.3.14
   UDP-N-acetylglucosamine <=> UDP-N-acetyl-D-mannosamine  (cytosol)

10. chitobiose N-acetylglucosaminohydrolase, EC 3.2.1.52
   Chitobiose + H2O <=> 2 N-Acetyl-beta-D-glucosamine  (cytosol)
   Genes: aak:AA2016_0161 or sru:SRU_0372 or mit:OCO_48310 or pth:PTH_2281 or rmr:Rmar_0925 or rbar:AWN76_000305

11. CDP-4-dehydro-3,6-dideoxy-D-glucose:NAD+ 3-oxydoreductase, EC 1.17.1.1
   CDP-4-dehydro-3,6-dideoxy-D-glucose + H2O + NAD <=> CDP-4-dehydro-6-deoxy-D-glucose + NADH + H+  (cytosol)
   Genes: afi:Acife_2067 or axy:AXYL_03810

12. CDP-4-dehydro-3,6-dideoxy-D-glucose:NADP+ 3-oxydoreductase, EC 1.17.1.1
   H2O + NADP + CDP-4-dehydro-3,6-dideoxy-D-glucose <=> NADPH + H+ + CDP-4-dehydro-6-deoxy-D-glucose  (cytosol)
   Genes: afi:Acife_2067 or axy:AXYL_03810